S-adenosylmethioninamine biosynthesis in Anoxybacteroides amylolyticum

Class: Amine and polyamine biosynthesis. Proteins placed by automatic annotation (unreviewed entries).

Sub-pathway: S-adenosylmethioninamine from S-adenosyl-L-methionine
Step 1 of 1: adenosylmethionine decarboxylase (EC 4.1.1.50). Genes: speD (GFC30_3033, A0A160F760)
  S-adenosyl-L-methionine + H(+) = S-adenosyl 3-(methylsulfanyl)propylamine + CO2 [RHEA:15981]
